5-phospho-alpha-D-ribose 1-diphosphate biosynthesis in Buceros rhinoceros silvestris

Class: Metabolic intermediate biosynthesis. Proteins placed by automatic annotation (unreviewed entries).

Sub-pathway: 5-phospho-alpha-D-ribose 1-diphosphate from D-ribose 5-phosphate (route I)
Step 1 of 1: ribose-phosphate diphosphokinase (EC 2.7.6.1). Genes: N320_08270 (A0A091HCC3)
  D-ribose 5-phosphate + ATP = 5-phospho-alpha-D-ribose 1-diphosphate + AMP + H(+) [RHEA:15609]

Not placed at a step:
Other members. Genes: N320_03686 (A0A091GZW6)
